EIF5A hypusination in Castor canadensis

Class: Protein modification. Proteins placed by automatic annotation (unreviewed entries).

Member: deoxyhypusine monooxygenase (EC 1.14.99.29). Genes: Dohh (A0A250YF51)
  [eIF5A protein]-deoxyhypusine + AH2 + O2 = [eIF5A protein]-hypusine + A + H2O [RHEA:14101]
